Pathway: Non-homologous end-joining - Hermetia illucens (black soldier fly)
KEGG pathway his03450
Organism: Hermetia illucens (black soldier fly) (Eukaryotes > Animals > Insects > Diptera)
Derived from the reference map by orthology, which does not show that the pathway is active here.
Class: Genetic Information Processing > Replication and repair

Nonhomologous end joining (NHEJ) eliminates DNA double-strand breaks (DSBs) by direct ligation. NHEJ involves binding of the KU heterodimer to double-stranded DNA ends, recruitment of DNA-PKcs (MRX complex in yeast), processing of ends, and recruitment of the DNA ligase IV (LIG4)-XRCC4 complex, which brings about ligation. A recent study shows that bacteria accomplish NHEJ using just two proteins (Ku and DNA ligase), whereas eukaryotes require many factors. NHEJ repairs DSBs at all stages of the cell cycle, bringing about the ligation of two DNA DSBs without the need for sequence homology, and so is error-prone.

## Genes
  rad50 (119656260): DNA repair protein RAD50 [K10866; EC 3.6.-.-]
  mre11 (119650061): double-strand break repair protein MRE11 [K10865]
  Fen1 (119653926): flap endonuclease 1 [K04799; EC 3.1.-.-]
